7,8-dihydroneopterin triphosphate biosynthesis in Mycolicibacterium frederiksbergense

Class: Cofactor biosynthesis. Proteins placed by automatic annotation (unreviewed entries).

Sub-pathway: 7,8-dihydroneopterin triphosphate from GTP
Step 1 of 1: GTP cyclohydrolase I (EC 3.5.4.16). Genes: folE (EXE63_18380, A0A6H0S539)
  GTP + H2O = 7,8-dihydroneopterin 3'-triphosphate + formate + H(+) [RHEA:17473]
